Organism: Acidimicrobium ferrooxidans DSM 10331, genome GCF_000023265.1 (Actinomycetota); 2 of 18 orthologous groups of one pathway present.

- VirB4, Type IV secretion system ATPase VirB4 (COG3451): AFER_RS01045 (WP_015797679.1, 385 aa)
- VirD4, Type IV secretion/DNA transfer system ATPase VirD4/TraG/TraD (COG3505): AFER_RS01050 (WP_015797680.1, 386 aa), AFER_RS03090 (WP_015798053.1, 399 aa)
Not found in this genome: VirB1 (COG6031), VirB2 (COG3838), VirB3 (COG3702), VirB5 (COG6032), VirB6 (COG3704), VirB7 (COG6033), VirB8 (COG3736), VirB9 (COG3504), VirB10 (COG2948), VirB11 (COG0630), VirD2 (COG3843), VirJ (COG3946), TraF (COG4959), TrbD (COG5268), TrbF (COG3701), TrbL (COG3846)

Pathway or system: Type IV secretion system.
